Organism: Vreelandella subterranea. Proteins placed by automatic annotation (unreviewed entries).

Sub-pathway: L-glutamate and succinate from L-arginine
Step 2 of 5: N-succinylarginine dihydrolase (EC 3.5.3.23). Genes: astB (SAMN04487958_10457, A0A1H9SVP2)
  N(2)-succinyl-L-arginine + 2 H2O + 2 H(+) = N(2)-succinyl-L-ornithine + 2 NH4(+) + CO2 [RHEA:19533]
Step 4 of 5: succinylglutamate-semialdehyde dehydrogenase (EC 1.2.1.71). Genes: astD (SAMN04487958_10456, A0A1H9SX12)
  N-succinyl-L-glutamate 5-semialdehyde + NAD(+) + H2O = N-succinyl-L-glutamate + NADH + 2 H(+) [RHEA:10812]
Step 5 of 5: succinylglutamate desuccinylase (EC 3.5.1.96). Genes: astE (SAMN04487958_11059, A0A1H9VP17)
  N-succinyl-L-glutamate + H2O = L-glutamate + succinate [RHEA:15169]

Pathway: L-arginine degradation via AST pathway (amino-acid degradation) in Vreelandella subterranea.
